# Sesquiterpenoid and triterpenoid biosynthesis - Momordica charantia (bitter melon)
KEGG pathway mcha00909
Organism: Momordica charantia (bitter melon) (Eukaryotes > Plants > Eudicots > Cucumber family)
The steps and any description are KEGG's general ones. This genome's genes are matched to them by orthology.
Class: Metabolism > Metabolism of terpenoids and polyketides

Sesquiterpenoids (C15 terpenoids) are a group of terpenoids consisting of three isoprene units. They are derive from farnesyl diphosphate (FPP) and can be cyclized to produce various skeletal structures. Sesquiterpenoid biosynthesis begins with the loss of diphosphate from FPP under the action of sesquiterpene synthesis enzymes, generating an allylic cation that is highly susceptible to intramolecular attacks. Cyclization of the farnesyl cation may take place onto either of the remaining double bonds with the result that 6-, 10-, or 11-membered rings may be formed. Many sesquiterpenoids have been isolated from plants, fungi, marine organisms, and Streptomyces species. This map shows a few examples of acyclic and cyclic sesquiterpenoids.

Reactions
trans,trans-Farnesyl diphosphate => Presqualene diphosphate. 2 trans,trans-Farnesyl diphosphate <=> Diphosphate + Presqualene diphosphate (R00702, EC 2.5.1.21). Catalysed by farnesyl-diphosphate farnesyltransferase: 111015463.
Presqualene diphosphate => Squalene. Presqualene diphosphate + NADPH + H+ <=> Diphosphate + Squalene + NADP+ (R02872, EC 2.5.1.21). Catalysed by farnesyl-diphosphate farnesyltransferase: 111015463.
Squalene => (S)-2,3-Epoxysqualene. Squalene + Oxygen + [Reduced NADPH---hemoprotein reductase] <=> (S)-2,3-Epoxysqualene + [Oxidized NADPH---hemoprotein reductase] + H2O (R02874, EC 1.14.14.17). Catalysed by squalene monooxygenase: 111004801, 111010224, 111017664, 111025080.
(S)-2,3-Epoxysqualene <=> beta-Amyrin (R06469, EC 5.4.99.39). Catalysed by beta-amyrin synthase: 111022720.
(S)-2,3-Epoxysqualene <=> Cucurbitadienol (R09688, EC 5.4.99.33). Catalysed by cucurbitadienol synthase: 111017486.
(S)-2,3-Epoxysqualene <=> Isomultiflorenol (R09711, EC 5.4.99.36). Catalysed by isomultiflorenol synthase: 111024177.
trans,trans-Farnesyl diphosphate => (-)-Germacrene D. trans,trans-Farnesyl diphosphate <=> (-)-Germacrene D + Diphosphate (R07648, EC 4.2.3.75). Catalysed by (-)-germacrene D synthase: 111012779, synthase-like, 111021378.
trans,trans-Farnesyl diphosphate => Nerolidol. trans,trans-Farnesyl diphosphate + H2O <=> Nerolidol + Diphosphate (R08374, EC 4.2.3.48). Catalysed by (3S,6E)-nerolidol synthase: 111010706, 111010875, 111010876, 111010887.
(2E,6E)-Farnesol => 2-trans,6-trans-Farnesal. (2E,6E)-Farnesol + NAD+ <=> 2-trans,6-trans-Farnesal + NADH + H+ (R10412, EC 1.1.1.354). Catalysed by NAD+-dependent farnesol dehydrogenase: FLDH (111026159).

Other genes on the map
synthase: [EC:4.2.3.75]
111013331: (-)-germacrene
111013399: (-)-germacrene
111013401: (-)-germacrene
111013402: (-)-germacrene
111013811: (-)-germacrene
111021373: (-)-germacrene
111021377: (-)-germacrene
